MapMan bin: Protein homeostasis > ubiquitin-proteasome system > 26S proteasome > 19S regulatory particle > base subcomplex > regulatory component *(RPN13)
Species: Solanum tuberosum
Database: MapMan bin assignment (Mercator4 v7, UniTato)
Identifier: 19.2.5.2.1.10
Parent bin: Protein homeostasis > ubiquitin-proteasome system > 26S proteasome > 19S regulatory particle > base subcomplex

Genes assigned to this bin (1):
- Soltu.DM.07G006280
